Organism: Aphanomyces invadans. Proteins placed by automatic annotation (unreviewed entries).

Other members. Genes: DYB32_002931 (A0A3R6VDZ7), DYB32_003267 (A0A3R6W2U9), DYB32_000214 (A0A3R6YH64), DYB32_002440 (A0A3R6Z7S2), DYB32_008448 (A0A418ASY6), DYB32_004285 (A0A418AXX8), DYB32_004316 (A0A418AY24), DYB32_000784 (A0A418B8V4)

Pathway: glycosylphosphatidylinositol-anchor biosynthesis (glycolipid biosynthesis) in Aphanomyces invadans.
